Organism: Eragrostis curvula
Source: MapMan bin assignment (PLAZA 5.0)

Genes assigned to this bin (4):
EJB05_34323, EJB05_08251, EJB05_41420, EJB05_34324

MapMan bin: Solute transport > carrier-mediated transport > DMT superfamily > NST-TPT group > nucleotide sugar transporter (UTR1/5)
Identifier: 24.2.1.1.5
Parent bin: Solute transport > carrier-mediated transport > DMT superfamily > NST-TPT group
